L-lysine biosynthesis via AAA pathway in Aquiflexum balticum DSM 16537

Class: Amino-acid biosynthesis. Proteins placed by automatic annotation (unreviewed entries).

Sub-pathway: L-lysine from L-alpha-aminoadipate (fungal route)
Step 3 of 3: saccharopine dehydrogenase (NAD(+), L-lysine-forming) (EC 1.5.1.7). Genes: SAMN00777080_1198 (A0A1W2H107)
  L-saccharopine + NAD(+) + H2O = L-lysine + 2-oxoglutarate + NADH + H(+) [RHEA:12440]
